Organism: Ceratophyllum demersum
Source: MapMan bin assignment (PLAZA 5.0)

Genes assigned to this bin (1):
- CDE04G0604

MapMan bin: RNA processing > RNA modification > N6-threonylcarbamoylation > KEOPS/EKC threonylcarbamoyl-AMP synthase complex > component BUD32
Identifier: 16.5.2.2.2
Parent bin: RNA processing > RNA modification > N6-threonylcarbamoylation > KEOPS/EKC threonylcarbamoyl-AMP synthase complex
